UMP biosynthesis via salvage pathway in Vibrio mytili

Class: Pyrimidine metabolism. Proteins placed by automatic annotation (unreviewed entries).

Sub-pathway: UMP from uridine
Step 1 of 1: uridine/cytidine kinase (EC 2.7.1.48). Genes: udk (SU60_16055, A0A0C3I4P2)
  cytidine + ATP = CMP + ADP + H(+) [RHEA:24674]
  uridine + ATP = UMP + ADP + H(+) [RHEA:16825]

Sub-pathway: uracil from uridine (phosphorylase route)
Step 1 of 1: uridine phosphorylase (EC 2.4.2.3); pyrimidine-nucleoside phosphorylase (EC 2.4.2.2). Genes: SU60_16425 (A0A0C3HP61)
  uridine + phosphate = alpha-D-ribose 1-phosphate + uracil [RHEA:24388]

Sub-pathway: UMP from uracil
Step 1 of 1: uracil phosphoribosyltransferase (EC 2.4.2.9). Genes: upp (SU60_13970, A0A0C3DG92)
  UMP + diphosphate = 5-phospho-alpha-D-ribose 1-diphosphate + uracil [RHEA:13017]
